L-tryptophan biosynthesis in Jatropha curcas

Class: Amino-acid biosynthesis. Proteins placed by automatic annotation (unreviewed entries).

Sub-pathway: L-tryptophan from chorismate
Step 4 of 5: indole-3-glycerol-phosphate synthase (EC 4.1.1.48). Genes: JCGZ_18522 (A0A067K4H6)
  1-(2-carboxyphenylamino)-1-deoxy-D-ribulose 5-phosphate + H(+) = (1S,2R)-1-C-(indol-3-yl)glycerol 3-phosphate + CO2 + H2O [RHEA:23476]
Step 5 of 5: tryptophan synthase (EC 4.2.1.20). Genes: JCGZ_21253 (A0A067JAJ5), JCGZ_21847 (A0A067JC03), JCGZ_25649 (A0A067JNH7), JCGZ_00836 (A0A067L4R5)
  (1S,2R)-1-C-(indol-3-yl)glycerol 3-phosphate + L-serine = D-glyceraldehyde 3-phosphate + L-tryptophan + H2O [RHEA:10532]

Not placed at a step:
Other members. Genes: JCGZ_01253 (A0A067LC31), JCGZ_08486 (A0A067LPQ1)
